# Other glycan degradation - Mercurialis annua (annual mercury)
KEGG pathway mean00511
Organism: Mercurialis annua (annual mercury) (Eukaryotes > Plants > Eudicots > Spurge family)
Genes are placed on KEGG's reference pathway by orthology. The organism may not use every step.
Only part of this genome's gene assignments is listed here.
Class: Metabolism > Glycan biosynthesis and metabolism

## Genes
- 126681053: uncharacterized protein LOC126681053 [K01190; EC 3.2.1.23]
- 126671915: probable alpha-mannosidase At5g13980 [K01191; EC 3.2.1.24]
- 126681057: probable alpha-mannosidase At5g13980 [K01191; EC 3.2.1.24]
- 126681058: alpha-mannosidase At3g26720 isoform X1 [K01191; EC 3.2.1.24]
- 126686065: alpha-mannosidase isoform X1 [K01191; EC 3.2.1.24]
- 126655878: alpha-L-fucosidase 1 [K01206; EC 3.2.1.51]
- 126673076: alpha-L-fucosidase 1-like [K01206; EC 3.2.1.51]
- 126660187: cytosolic endo-beta-N-acetylglucosaminidase 1-like [K01227; EC 3.2.1.96]
- 126660803: cytosolic endo-beta-N-acetylglucosaminidase 1 isoform X1 [K01227; EC 3.2.1.96]
- 126670970: LOW QUALITY PROTEIN: probable isoaspartyl peptidase\/L-asparaginase 3 [K01444; EC 3.5.1.26]
- 126681212: beta-galactosidase 17 isoform X1 [K12309; EC 3.2.1.23]
- 126655184: beta-hexosaminidase 3 isoform X1 [K12373; EC 3.2.1.52]
- 126661005: beta-hexosaminidase 1 [K12373; EC 3.2.1.52]
- 126682499: beta-hexosaminidase 2 [K12373; EC 3.2.1.52]
- 126661093: alpha-L-fucosidase 2 [K15923; EC 3.2.1.51]
- 126662158: alpha-L-fucosidase 2-like [K15923; EC 3.2.1.51]
- 126660973: uncharacterized protein LOC126660973 [K17108; EC 3.2.1.45]
- 126667660: uncharacterized protein LOC126667660 [K17108; EC 3.2.1.45]
- 126669165: uncharacterized protein LOC126669165 isoform X1 [K17108; EC 3.2.1.45]
